Pathway: Riboflavin metabolism - Burkholderia orbicola
KEGG pathway bcm00740
Organism: Burkholderia orbicola (Prokaryotes > Bacteria > Betaproteobacteria > Burkholderia)
Genes are placed on KEGG's reference pathway by orthology. The organism may not use every step.
Class: Metabolism > Metabolism of cofactors and vitamins

Riboflavin biosynthesis, plants and bacteria, GTP => riboflavin/FMN/FAD (module M00125, complete in this genome)
1. GTP => 2,5-Diamino-6-(5-phospho-D-ribosylamino)pyrimidin-4(3H)-one. GTP + 4 H2O <=> Formate + 2,5-Diamino-6-(5-phospho-D-ribosylamino)pyrimidin-4(3H)-one + 2 Orthophosphate (R00425, EC 3.5.4.25). Catalysed by GTP cyclohydrolase II: Bcenmc03_5551; 3,4-dihydroxy 2-butanone 4-phosphate synthase / GTP cyclohydrolase II: Bcenmc03_0919.
2. 2,5-Diamino-6-(5-phospho-D-ribosylamino)pyrimidin-4(3H)-one => 5-Amino-6-(5'-phosphoribosylamino)uracil. 2,5-Diamino-6-(5-phospho-D-ribosylamino)pyrimidin-4(3H)-one + H2O <=> 5-Amino-6-(5'-phosphoribosylamino)uracil + Ammonia (R03459, EC 3.5.4.26). Catalysed by diaminohydroxyphosphoribosylaminopyrimidine deaminase / 5-amino-6-(5-phosphoribosylamino)uracil reductase: Bcenmc03_0922.
3. 5-Amino-6-(5'-phosphoribosylamino)uracil => 5-Amino-6-(5'-phospho-D-ribitylamino)uracil. 5-Amino-6-(5'-phospho-D-ribitylamino)uracil + NADP+ <=> 5-Amino-6-(5'-phosphoribosylamino)uracil + NADPH + H+ (R03458, EC 1.1.1.193). Catalysed by diaminohydroxyphosphoribosylaminopyrimidine deaminase / 5-amino-6-(5-phosphoribosylamino)uracil reductase: Bcenmc03_0922.
4. 5-Amino-6-(5'-phospho-D-ribitylamino)uracil => 5-Amino-6-(1-D-ribitylamino)uracil. 5-Amino-6-(5'-phospho-D-ribitylamino)uracil + H2O <=> 5-Amino-6-(1-D-ribitylamino)uracil + Orthophosphate (R07280, EC 3.1.3.104). Catalysed by FMN hydrolase / 5-amino-6-(5-phospho-D-ribitylamino)uracil phosphatase: Bcenmc03_3953.
5. New starting compound: D-Ribulose 5-phosphate => L-3,4-Dihydroxybutan-2-one 4-phosphate. D-Ribulose 5-phosphate <=> L-3,4-Dihydroxybutan-2-one 4-phosphate + Formate (R07281, EC 4.1.99.12). Catalysed by 3,4-dihydroxy 2-butanone 4-phosphate synthase: Bcenmc03_2717; 3,4-dihydroxy 2-butanone 4-phosphate synthase / GTP cyclohydrolase II: Bcenmc03_0919.
6. 5-Amino-6-(1-D-ribitylamino)uracil + L-3,4-Dihydroxybutan-2-one 4-phosphate => 6,7-Dimethyl-8-(D-ribityl)lumazine. 5-Amino-6-(1-D-ribitylamino)uracil + L-3,4-Dihydroxybutan-2-one 4-phosphate <=> 6,7-Dimethyl-8-(D-ribityl)lumazine + 2 H2O + Orthophosphate (R04457, EC 2.5.1.78). Catalysed by 6,7-dimethyl-8-ribityllumazine synthase: Bcenmc03_0918.
7. 6,7-Dimethyl-8-(D-ribityl)lumazine => Riboflavin. 2 6,7-Dimethyl-8-(D-ribityl)lumazine <=> Riboflavin + 5-Amino-6-(1-D-ribitylamino)uracil (R00066, EC 2.5.1.9). Catalysed by riboflavin synthase: Bcenmc03_0921, Bcenmc03_3729.
8. Riboflavin => FMN. ATP + Riboflavin <=> ADP + FMN (R00549, EC 2.7.1.26). Catalysed by riboflavin kinase / FMN adenylyltransferase: Bcenmc03_2536.
9. FMN => FAD. ATP + FMN <=> Diphosphate + FAD (R00161, EC 2.7.7.2). Catalysed by riboflavin kinase / FMN adenylyltransferase: Bcenmc03_2536.

Further reactions
FMN => Riboflavin. FMN + H2O <=> Riboflavin + Orthophosphate (R00548, EC 3.1.3.102). Catalysed by FMN hydrolase / 5-amino-6-(5-phospho-D-ribitylamino)uracil phosphatase: Bcenmc03_3953.
FMN => Reduced FMN. Reduced FMN + NAD+ <=> FMN + NADH + H+ (R05705, EC 1.5.1.36). Catalysed by flavin reductase (NADH): Bcenmc03_3911.
Reduced FMN => Dimethylbenzimidazole. Reduced FMN + Oxygen <=> Dimethylbenzimidazole + D-Erythrose 4-phosphate + H2O (R09083, EC 1.13.11.79). Catalysed by 5,6-dimethylbenzimidazole synthase: Bcenmc03_0794.
Dimethylallyl phosphate + Reduced FMN => Prenylated FMNH2. Dimethylallyl phosphate + Reduced FMN <=> Prenylated FMNH2 + Orthophosphate (R11225, EC 2.5.1.129). Catalysed by flavin prenyltransferase: Bcenmc03_0479.
FMN => Reduced FMN. Reduced FMN + NADP+ <=> FMN + NADPH + H+ (R05706, EC 1.5.1.38). Catalysed by FMN reductase: Bcenmc03_5102, Bcenmc03_6635.
Riboflavin => Reduced riboflavin. Reduced riboflavin + NAD+ <=> Riboflavin + NADH + H+ (R09750, EC 1.5.1.36). Catalysed by flavin reductase (NADH): Bcenmc03_3911.
FAD => FADH2. FADH2 + NAD+ <=> FAD + NADH + H+ (R09748, EC 1.5.1.36). Catalysed by flavin reductase (NADH): Bcenmc03_3911.
Dimethylallyl diphosphate => Dimethylallyl phosphate. Dimethylallyl diphosphate + H2O <=> Dimethylallyl phosphate + Orthophosphate (R12896, EC 3.6.1.-). Catalysed by ADP-ribose diphosphatase: Bcenmc03_2258.

Compounds on the reference map, across all species
FAD; GTP; FMN; D-Ribulose 5-phosphate; Dimethylallyl diphosphate; Riboflavin; Ribitol; Reduced riboflavin; 5-Amino-6-(5'-phosphoribosylamino)uracil; 2,5-Diamino-6-(5-phospho-D-ribosylamino)pyrimidin-4(3H)-one; FADH2; Prenol; Lumichrome; Reduced FMN; Dimethylbenzimidazole; 6,7-Dimethyl-8-(D-ribityl)lumazine; 5-Amino-6-(5'-phospho-D-ribitylamino)uracil; 5-Amino-6-(1-D-ribitylamino)uracil; 7-Hydroxy-6-methyl-8-ribityllumazine; L-3,4-Dihydroxybutan-2-one 4-phosphate; 2-Amino-5-formylamino-6-(5-phospho-D-ribosylamino)pyrimidin-4(3H)-one; 2,5-Diamino-6-(5-phospho-D-ribitylamino)pyrimidin-4(3H)-one; Dimethylallyl phosphate; Prenylated FMNH2

Modules complete in this genome
Riboflavin biosynthesis, plants and bacteria, GTP => riboflavin/FMN/FAD (M00125)

Related pathways
Pentose phosphate pathway; Pentose and glucuronate interconversions; Purine metabolism; Porphyrin metabolism; Terpenoid backbone biosynthesis
